Histidine metabolism in Bacteroidales bacterium CF
Subsystem of KBase model GCF_000473305.1, a genome-scale metabolic model of Bacteroidales bacterium CF. It holds 15 reactions and 13 genes.
The model file names no subsystems; reactions are grouped by the subsystem or pathway that their identifiers have in BiGG, VMH, KEGG or MetaCyc, so a group may be only a fragment of its pathway.

1. 1-(5-phospho-D-ribosyl)-ATP:diphosphate phospho-alpha-D-ribosyl-transferase, EC 2.4.2.17
   ATP + PRPP -> PPi + H+ + Phosphoribosyl-ATP  (cytosol)
   Genes: BRDCF_RS10680

2. Phosphoribosyl-ATP pyrophosphohydrolase, EC 3.6.1.31
   H2O + Phosphoribosyl-ATP -> PPi + 2 H+ + Phosphoribosyl-AMP  (cytosol)
   Genes: BRDCF_RS10650

3. 1-(5-phospho-D-ribosyl)-AMP 1,6-hydrolase, EC 3.5.4.19
   H2O + Phosphoribosyl-AMP <-> phosphoribosylformiminoaicar-phosphate  (cytosol)
   Genes: BRDCF_RS10650

4. N-(5'-Phospho-D-ribosylformimino)-5-amino-1- (5''-phospho-D-ribosyl)-4-imidazolecarboxamide ketol-isomerase, EC 5.3.1.16
   H+ + phosphoribosylformiminoaicar-phosphate <-> phosphoribulosylformimino-AICAR-phosphate  (cytosol)
   Genes: BRDCF_RS10660

5. Imidazole-glycerol-3-phosphate synthase, EC 2.4.2.-, 4.1.3.-, 4.3.2.10
   L-Glutamine + phosphoribulosylformimino-AICAR-phosphate -> L-Glutamate + 2 H+ + D-erythro-imidazol-glycerol-phosphate + AICAR  (cytosol)
   Genes: BRDCF_RS10665 and BRDCF_RS10655

6. 5-Formiminotetrahydrofolate:L-glutamate N-formiminotransferase, EC 2.1.2.5
   L-Glutamate + 5-Formiminotetrahydrofolate <-> Tetrahydrofolate + N-Formimino-L-glutamate  (cytosol)
   Genes: BRDCF_RS01695

7. 5-Amino-2-oxopentanoate:2-oxoglutarate aminotransferase, EC 2.6.1.9
   L-Glutamate + imidazole acetol-phosphate -> 2-Oxoglutarate + L-histidinol-phosphate  (cytosol)

8. L-Histidinol-phosphate phosphohydrolase, EC 3.1.3.15
   H2O + L-histidinol-phosphate -> Phosphate + L-Histidinol  (cytosol)
   Genes: BRDCF_RS10715

9. L-Histidinol:NAD+ oxidoreductase, EC 1.1.1.23
   NAD + L-Histidinol <-> NADH + H+ + L-Histidinal  (cytosol)
   Genes: BRDCF_RS10675

10. L-Histidinal:NAD+ oxidoreductase, EC 1.1.1.23
   H2O + NAD + L-Histidinal -> NADH + 2 H+ + L-Histidine  (cytosol)
   Genes: BRDCF_RS10675

11. L-histidine ammonia-lyase (urocanate-forming), EC 4.3.1.3
   L-Histidine -> NH3 + Urocanate  (cytosol)
   Genes: BRDCF_RS01680 and BRDCF_RS06295

12. 4,5-Dihydro-4-oxo-5-imidazolepropanoate hydro-lyase, EC 4.2.1.49
   H+ + 4-Imidazolone-5-propanoate <-> H2O + Urocanate  (cytosol)
   Genes: BRDCF_RS02750

13. D-erythro-1-(Imidazol-4-yl)glycerol 3-phosphate hydro-lyase, EC 4.2.1.19
   D-erythro-imidazol-glycerol-phosphate -> H2O + imidazole acetol-phosphate  (cytosol)

14. 4-imidazolone-5-propanoate amidohydrolase, EC 3.5.2.7
   H2O + H+ + 4-Imidazolone-5-propanoate -> N-Formimino-L-glutamate  (cytosol)
   Genes: BRDCF_RS01685

15. Imidazole acetaldehyde:NAD+ oxidoreductase, EC 1.2.1.3
   H2O + NAD + Imidazole acetaldehyde -> NADH + 2 H+ + 4-Imidazoleacetate  (cytosol)
   Genes: BRDCF_RS08505

Genes: BRDCF_RS01680, BRDCF_RS06295, BRDCF_RS10680, BRDCF_RS10715, BRDCF_RS10675, BRDCF_RS10650, BRDCF_RS10660, BRDCF_RS01685, BRDCF_RS10665, BRDCF_RS10655, BRDCF_RS08505, BRDCF_RS02750, BRDCF_RS01695